# Protein homeostasis > ubiquitin-proteasome system > 26S proteasome > 19S regulatory particle > non-ATPase components > regulatory component RPN9

Organism: Schrenkiella parvula
Source: MapMan bin assignment (PLAZA 5.0)

Genes assigned to this bin (1):
- Sp2g10510

Identifier: 19.2.5.2.2.8
Parent bin: Protein homeostasis > ubiquitin-proteasome system > 26S proteasome > 19S regulatory particle > non-ATPase components
